Target: Slc25a29
Organism: Rattus norvegicus (translated from human by orthology)
Evidence: text mining, prediction, high-throughput screens or automatic expansion of pathway diagrams; not curated as such by hand
Identifier: Q5HZE0
Protein name: Mitochondrial basic amino acids transporter

Text-mined or predicted regulation:
Transcription factors without a cited paper, each regulates transcription of Slc25a29: A0A8I5ZMQ8, E2f4, Egr1, Fos, Foxa1, Foxp1, Gata3, Hnf4a, Mitf, Tfap2c [PAZAR, DoRothEA confidence D]; Ep300 [ENCODE-distal]; Rara [ReMap, DoRothEA confidence D]